Organism: Acetobacter nitrogenifigens DSM 23921 = NBRC 105050. Proteins placed by automatic annotation (unreviewed entries).

Sub-pathway: menaquinol from 1,4-dihydroxy-2-naphthoate
Step 2 of 2: demethylmenaquinone methyltransferase (EC 2.1.1.163); 2-methoxy-6-polyprenyl-1,4-benzoquinol methylase (EC 2.1.1.201). Genes: ubiE (ANI02nite_03520, A0A511X688)
  a 2-demethylmenaquinol + S-adenosyl-L-methionine = a menaquinol + S-adenosyl-L-homocysteine + H(+) [RHEA:42640]
  a 2-methoxy-6-(all-trans-polyprenyl)benzene-1,4-diol + S-adenosyl-L-methionine = a 5-methoxy-2-methyl-3-(all-trans-polyprenyl)benzene-1,4-diol + S-adenosyl-L-homocysteine + H(+) [RHEA:28286]

Pathway: menaquinone biosynthesis (quinol/quinone metabolism) in Acetobacter nitrogenifigens DSM 23921 = NBRC 105050.
